MapMan bin: Cell wall organisation > pectin > rhamnogalacturonan I > modification and degradation
Species: Acer truncatum
Database: MapMan bin assignment (PLAZA 5.0)
Identifier: 21.3.2.2
Parent bin: Cell wall organisation > pectin > rhamnogalacturonan I
Child terms with annotated genes: Cell wall organisation > pectin > rhamnogalacturonan I > modification and degradation > rhamnogalacturonan-I galactose oxidase (RUBY) (1); Cell wall organisation > pectin > rhamnogalacturonan I > modification and degradation > rhamnogalacturonan-I O-acetyltransferase (TBL) (2); Cell wall organisation > pectin > rhamnogalacturonan I > modification and degradation > beta-galactosidase (BGAL) (9); Cell wall organisation > pectin > rhamnogalacturonan I > modification and degradation > alpha-L-arabinofuranosidase activities (10); Cell wall organisation > pectin > rhamnogalacturonan I > modification and degradation > glycosyltransferase (MUCI70) (2)

Cell wall organisation > pectin > rhamnogalacturonan I > modification and degradation > rhamnogalacturonan-I galactose oxidase (RUBY) (1):
Atru.chr13.344

Cell wall organisation > pectin > rhamnogalacturonan I > modification and degradation > rhamnogalacturonan-I O-acetyltransferase (TBL) (2):
Atru.chr5.1416, Atru.chr5.1417

Cell wall organisation > pectin > rhamnogalacturonan I > modification and degradation > beta-galactosidase (BGAL) (9):
Atru.chr1.3719 Atru.chr13.1526 Atru.chr13.2289 Atru.chr13.388 Atru.chr3.3648 Atru.chr4.1084_Atru.chr4.1085 Atru.chr4.1606 Atru.chr5.3089 Atru.chr8.1682

Cell wall organisation > pectin > rhamnogalacturonan I > modification and degradation > alpha-L-arabinofuranosidase activities (10):
- Atru.chr1.1533
- Atru.chr1.1534
- Atru.chr10.1341
- Atru.chr13.1235
- Atru.chr3.1148
- Atru.chr3.1167
- Atru.chr4.2971
- Atru.chr5.1034
- Atru.chr5.2362
- Atru.chr6.920

Cell wall organisation > pectin > rhamnogalacturonan I > modification and degradation > glycosyltransferase (MUCI70) (2):
Atru.chr2.2609, Atru.chr10.1874
